Citric Acid Cycle in Clostridium grantii DSM 8605
Subsystem of EMBL GEMs Clostridium grantii DSM 8605, a genome-scale metabolic model of Clostridium grantii DSM 8605. It holds 6 reactions and 5 genes.
The model file names no subsystems; reactions are grouped by the subsystem or pathway that their identifiers have in BiGG, VMH, KEGG or MetaCyc, so a group may be only a fragment of its pathway.

1. Oxoglutarate dehydrogenase (dihydrolipoamide S-succinyltransferase), EC 2.3.1.61
   CoA + S Succinyldihydrolipoamide -> Succinyl-CoA + Dihydrolipoamide  (cytosol)

2. Citrate synthase, EC 2.3.3.3
   Acetyl-CoA + H2O + Oxaloacetate -> Citrate + CoA + H+  (cytosol)
   Genes: WP_073340159.1

3. Aconitase, EC 4.2.1.3
   Citrate <-> Isocitrate  (cytosol)
   Genes: WP_073338130.1 or WP_073339382.1

4. Aconitase (half-reaction B, Isocitrate hydro-lyase), EC 4.2.1.3
   Cis-Aconitate + H2O <-> Isocitrate  (cytosol)
   Genes: WP_073338130.1 or WP_073339382.1

5. Aconitase (half-reaction A, Citrate hydro-lyase), EC 4.2.1.3
   Citrate <-> Cis-Aconitate + H2O  (cytosol)
   Genes: WP_073338130.1 or WP_073339382.1

6. Fumarase, EC 4.2.1.2
   Fumarate + H2O <-> L-Malate  (cytosol)
   Genes: WP_073337786.1 and WP_073337787.1